Gluconeogenesis in Pseudoalteromonas espejiana

Class: Carbohydrate biosynthesis. Proteins placed by automatic annotation (unreviewed entries).

Member: pyruvate, water dikinase (EC 2.7.9.2). Genes: ppsA (PES01_33450, A0A510XZQ0)
  pyruvate + ATP + H2O = phosphoenolpyruvate + AMP + phosphate + 2 H(+) [RHEA:11364]
Member: glucose-6-phosphate isomerase (EC 5.3.1.9). Genes: pgi (PES01_22660, A0A510XXR5)
  alpha-D-glucose 6-phosphate = beta-D-fructose 6-phosphate [RHEA:11816]
Member: triose-phosphate isomerase (EC 5.3.1.1). Genes: tpiA (PES01_29160, A0A510XZM0)
  D-glyceraldehyde 3-phosphate = dihydroxyacetone phosphate [RHEA:18585]
Member: phosphoenolpyruvate carboxykinase (ATP) (EC 4.1.1.49). Genes: pckA (PES01_35080, A0A510Y0B3)
  oxaloacetate + ATP = phosphoenolpyruvate + ADP + CO2 [RHEA:18617]
